MapMan bin: Enzyme classification > EC_2 transferases > EC_2.4 glycosyltransferase
Species: Oryza sativa Japonica Group
Database: MapMan bin assignment (MapMan store resource 541)
Identifier: 50.2.4
Parent bin: Enzyme classification > EC_2 transferases

Genes assigned to this bin (230):
LOC4348200, LOC4339394, LOC4324167, LOC4324929, LOC_Os02g14540, LOC4343614, LOC4343444, LOC4335474, LOC4339186, LOC9268811, LOC4345022, LOC4348003, LOC_Os01g43270, LOC_Os07g32070, LOC4334628, LOC4349754, LOC4328664, LOC107276086, LOC_Os08g07180, LOC4327546, LOC4328679, LOC4346975, LOC4341942, LOC4340351, LOC4329019,
LOC4336903, LOC4326579, LOC4345521, LOC4334491, LOC4347593, LOC4347594, LOC4332879, LOC4342813, LOC4324165, LOC4343325, LOC4343260, LOC4326218, LOC4339543, LOC4347407, LOC4346755, LOC_Os05g35430, LOC4335159, LOC4336004, LOC4328678, LOC_Os07g42970, LOC4335471, LOC107277497, LOC4344759, LOC_Os02g36810, LOC_Os08g07170,
LOC_Os04g12710, LOC_Os10g18530, LOC4339388, LOC107275654, LOC4336437, LOC4343353, LOC4324794, LOC4330773, LOC4333838, LOC4336475, LOC4330402, LOC4333790, LOC4343633, LOC_Os04g44250, LOC9266909, LOC4325960, LOC_Os05g45140, LOC107277471, LOC_Os07g10230, LOC_Os07g14630, LOC4341941, LOC_Os05g42070, LOC9267755, LOC4333663, LOC_Os10g18480,
LOC_Os02g26710, LOC4335470, LOC4346756, LOC4330971, LOC_Os07g13940, LOC_Os02g36830, LOC_Os06g11710, LOC4328853, LOC9266192, LOC4336907, LOC_Os01g53380, LOC4343257, LOC4327868, LOC4342812, LOC4343319, LOC4339396, LOC4340967, LOC4340726, LOC_Os10g12120, LOC4342810, LOC_Os09g11290, LOC4341415, LOC_Os07g13660, LOC_Os11g27370, LOC4327869,
LOC4329821, LOC4343352, LOC4339389, LOC4341423, LOC4332198, LOC4329765, LOC4350662, LOC4349498, LOC_Os04g12690, LOC4328677, LOC4329386, LOC4330775, LOC4342667, LOC_Os04g20400, LOC4332112, LOC4343264, LOC4334166, LOC4347591, LOC4339395, LOC4347592, LOC_Os07g30369, LOC4345573, LOC4334516, LOC4343322, LOC4324166,
LOC9271033, LOC4345019, LOC4323880, LOC4328852, LOC4337967, LOC107275717, LOC_Os07g30469, LOC4339225, LOC_Os04g20540, LOC9272209, LOC4345896, LOC4324169, LOC4347991, LOC4334161, LOC4348729, LOC4339226, LOC4346419, LOC9271167, LOC9272562, LOC136351064, LOC4335348, LOC4326219, LOC4334167, LOC107278665, LOC4334163,
LOC4339387, LOC_Os04g24850, LOC4335345, LOC4340940, LOC_Os06g17110, LOC_Os01g05400, LOC_Os01g49230, LOC4342808, LOC_Os01g53390, LOC107276307, LOC4352520, LOC4346917, LOC4326578, LOC4336904, LOC4335428, LOC4327545, LOC4350423, LOC4334827, LOC9267967, LOC107276804, LOC4326220, LOC4342668, LOC_Os04g20360, LOC4343321, LOC9271160,
LOC4325293, LOC_Os06g18790, LOC4329018, LOC4341422, LOC4324423, LOC112938721, LOC4326625, LOC4340606, LOC_Os09g21160, LOC_Os01g41450, LOC4330774, LOC107276526, LOC9271101, LOC_Os02g56010, LOC_Os04g25490, LOC9266321, LOC4346981, LOC4324621, LOC107276133, LOC107276789, LOC4339386, LOC4335167, LOC112936005, LOC4328169, LOC4344251,
LOC4345706, LOC4334736, LOC_Os08g15330, LOC107275662, LOC4336908, LOC_Os02g11670, LOC9272567, LOC_Os02g11680, LOC4341940, LOC4335169, LOC_Os04g12950, LOC4339327, LOC_Os06g37980, LOC4334081, LOC_Os06g11270, LOC4328850, LOC4334171, LOC_Os10g17489, LOC4336447, LOC4339227, LOC4350462, LOC_Os03g49524, LOC_Os10g18490, LOC_Os06g10860, LOC_Os08g07270,
LOC4324110, LOC4335485, LOC4340516, LOC4341944, LOC_Os04g42690
